# 484166 targets

Organism: Arabidopsis lyrata
Source: PlantRegMap
Method: promoter motif matches that lie in conserved elements or pass the FunTFBS conservation filter

Targets with a functional binding site (FunTFBS) (17):
478817, 915861, 487437, 935565, 945626, 928231, 490641, 915860, 473747, 491077, 940065, 479265, 487252, 904276, 935564, 487393, 487253

Targets with a motif in a conserved element (35):
324745, 332994, 333544, 358659, 471134, 474670, 475724, 476384, 477170, 478797, 481192, 481889, 482083, 484221, 485399, 488867, 488969, 491945, 492797, 494441, 496854, 896490, 918030, 920497, 923838,
926439, 928419, 934567, 944315, 944334, 944486, 948378, 951139, 951288, 951543
